Vitamin B6 metabolism - Clupea harengus (Atlantic herring)
KEGG pathway char00750
Organism: Clupea harengus (Atlantic herring) (Eukaryotes > Animals > Fishes > other Teleostei)
Derived from the reference map by orthology, which does not show that the pathway is active here.
Class: Metabolism > Metabolism of cofactors and vitamins

Reactions:
  2-Oxo-3-hydroxy-4-phosphobutanoate <=> O-Phospho-4-hydroxy-L-threonine. O-Phospho-4-hydroxy-L-threonine + 2-Oxoglutarate <=> 2-Oxo-3-hydroxy-4-phosphobutanoate + L-Glutamate (R05085, EC 2.6.1.52). Catalysed by phosphoserine aminotransferase: psat1 (105912583).
  Pyridoxine phosphate => Pyridoxal phosphate. Pyridoxine phosphate + Oxygen <=> Hydrogen peroxide + Pyridoxal phosphate (R00278, EC 1.4.3.5). Catalysed by pyridoxamine 5'-phosphate oxidase: pnpo (105888904).
  Pyridoxal => Pyridoxal phosphate. ATP + Pyridoxal <=> ADP + Pyridoxal phosphate (R00174, EC 2.7.1.35). Catalysed by pyridoxine kinase: 105896052, pdxkb (105913328).
  Pyridoxal phosphate => Pyridoxal. Pyridoxal phosphate + H2O <=> Pyridoxal + Orthophosphate (R00173, EC 3.1.3.74). Catalysed by pyridoxal phosphatase: pdxp (105911898); pyridoxal phosphate phosphatase PHOSPHO2: phospho2 (105911788).
  Pyridoxal => 4-Pyridoxate. Pyridoxal + Oxygen + H2O <=> 4-Pyridoxate + Hydrogen peroxide (R01709, EC 1.2.3.1). Catalysed by aldehyde oxidase: aox5 (105905663), aox6 (105905679).
  Pyridoxine <=> Pyridoxal. Pyridoxine + Oxygen <=> Pyridoxal + Hydrogen peroxide (R01711, EC 1.4.3.5). Catalysed by pyridoxamine 5'-phosphate oxidase: pnpo.
  Pyridoxine => Pyridoxine phosphate. ATP + Pyridoxine <=> ADP + Pyridoxine phosphate (R01909, EC 2.7.1.35). Catalysed by pyridoxine kinase: 105896052, pdxkb.
  Pyridoxine phosphate => Pyridoxine. Pyridoxine + Orthophosphate <=> Pyridoxine phosphate + H2O (R01911, EC 3.1.3.74). Catalysed by pyridoxal phosphatase: pdxp; pyridoxal phosphate phosphatase PHOSPHO2: phospho2.
  Pyridoxamine phosphate => Pyridoxal phosphate. Pyridoxamine phosphate + H2O + Oxygen <=> Pyridoxal phosphate + Ammonia + Hydrogen peroxide (R00277, EC 1.4.3.5). Catalysed by pyridoxamine 5'-phosphate oxidase: pnpo.
  Pyridoxamine <=> Pyridoxal. Pyridoxamine + H2O + Oxygen <=> Pyridoxal + Ammonia + Hydrogen peroxide (R01710, EC 1.4.3.5). Catalysed by pyridoxamine 5'-phosphate oxidase: pnpo.
  Pyridoxamine => Pyridoxamine phosphate. ATP + Pyridoxamine <=> ADP + Pyridoxamine phosphate (R02493, EC 2.7.1.35). Catalysed by pyridoxine kinase: 105896052, pdxkb.
  Pyridoxamine phosphate => Pyridoxamine. Pyridoxamine + Orthophosphate <=> Pyridoxamine phosphate + H2O (R02494, EC 3.1.3.74). Catalysed by pyridoxal phosphatase: pdxp; pyridoxal phosphate phosphatase PHOSPHO2: phospho2.
